A KEGG organism pathway
Organism: Pseudomonas kribbensis (Prokaryotes > Bacteria > other Gammaproteobacteria > Pseudomonas)
Genes are placed on KEGG's reference pathway by orthology. The organism may not use every step.
Only part of this genome's gene assignments is listed here.

Interactions and regulation (reference wiring, genes placed by orthology)
* Key: -> activation, -| inhibition, => induced expression, =| repressed expression, --- binding, -+- dissociation, ..> indirect effect, -/- lost interaction, ... state change.
* ptsP -> DLD99_04355 [fruA] (phosphorylation)
* pfkB is linked to beta-D-Fructose 1,6-bisphosphate (relation type not given)
* N-Acetyl-D-glucosamine is linked to DLD99_05375 [nagE] (relation type not given)
* DLD99_05375 [nagE] is linked to N-Acetyl-D-glucosamine 6-phosphate (relation type not given)
* Nitrogen is linked to ptsN (relation type not given)

Genes
* pfkB (DLD99_04350): 1-phosphofructokinase [K00882; EC 2.7.1.56]
* DLD99_04355: PTS fructose transporter subunit IIBC [K02770; EC 2.7.1.202]
* DLD99_05375: PTS N-acetyl-D-glucosamine transporter [K02804; EC 2.7.1.193]
* ptsN (DLD99_04675): nitrogen PTS system EIIA component [K02806; EC 2.7.1.-]
* DLD99_27370: phosphoenolpyruvate-protein phosphotransferase PtsP [K08484; EC 2.7.3.9]
* ptsP (DLD99_04345): phosphoenolpyruvate--protein phosphotransferase [K23993; EC 2.7.3.9, 2.7.1.202]
* ptsP (DLD99_05380): phosphoenolpyruvate--protein phosphotransferase [K23993; EC 2.7.3.9, 2.7.1.202]

The pathway described above: Phosphotransferase system (PTS) - Pseudomonas kribbensis
KEGG pathway pke02060
Class: Environmental Information Processing > Membrane transport
